Novobiocin biosynthesis - Rhodanobacter glycinis
KEGG pathway rgl00401
Organism: Rhodanobacter glycinis (Prokaryotes > Bacteria > other Gammaproteobacteria > Rhodanobacter)
The steps and any description are KEGG's general ones. This genome's genes are matched to them by orthology.
Only part of this genome's gene assignments is listed here.
Class: Metabolism > Biosynthesis of other secondary metabolites

Reactions
* L-Tyrosine <=> 3-(4-Hydroxyphenyl)pyruvate. L-Tyrosine + 2-Oxoglutarate <=> 3-(4-Hydroxyphenyl)pyruvate + L-Glutamate (R00734, EC 2.6.1.57, 2.6.1.9). Catalysed by histidinol-phosphate aminotransferase: hisC (CS053_11490); aromatic-amino-acid transaminase: CS053_02365.
